# Polyketide sugar unit biosynthesis - Xenorhabdus taiwanensis
KEGG pathway xta00523
Organism: Xenorhabdus taiwanensis (Prokaryotes > Bacteria > Enterobacteria > Xenorhabdus)
The steps and any description are KEGG's general ones. This genome's genes are matched to them by orthology.
Only part of this genome's gene assignments is listed here.
Class: Metabolism > Metabolism of terpenoids and polyketides

## Reactions
dTDP-glucose => dTDP-4-oxo-6-deoxy-D-glucose. dTDP-glucose <=> dTDP-4-oxo-6-deoxy-D-glucose + H2O (R06513, EC 4.2.1.46). Catalysed by dTDP-glucose 4,6-dehydratase: rffG (TCT1_34090), rfbB (TCT1_35240).
